One subsystem of 343874.12 (emmamglass/ProbioticsAndWomensHealth), a genome-scale metabolic model of Empedobacter falsenii: 4 reactions and 5 genes.
The model file names no subsystems; reactions are grouped by the subsystem or pathway that their identifiers have in BiGG, VMH, KEGG or MetaCyc, so a group may be only a fragment of its pathway.
Gene identifiers with a prefix, such as prn:BW723_08345, appear to be sequence matches in KEGG and can belong to other species.

1. L-Gulono-1,4-Lactone:Oxygen 2-Oxidoreductase, EC 1.1.3.8
   L-Gulonolactone + O2 => L-xylo-Hexulonolactone + H2O2  (cytosol)
   Genes: prn:BW723_08345

2. rxn00449, EC 1.1.3.8
   L-Ascorbate + H+ <=> L-xylo-Hexulonolactone  (cytosol)
   Genes: prn:BW723_08345

3. L-ascorbate 6-phosphate lactonase, EC 3.1.1.-
   L-Ascorbate 6-phosphate + H2O <=> 3-keto-L-gulonate-6-phosphate  (cytosol)
   Genes: aar:Acear_0951

4. D-Glucuronolactone:NAD+ oxidoreductase, EC 1.2.1.3
   Glucurone + 2 H2O + NAD <=> D-Glucarate + NADH + 3 H+  (cytosol)
   Genes: efal:FH779_10450 or efal:FH779_08560 or sld:T261_0279

Genes: prn:BW723_08345, aar:Acear_0951, efal:FH779_10450, efal:FH779_08560, sld:T261_0279

Subsystem: Ascorbate and aldarate metabolism